Organism: Spirodela polyrhiza
Source: MapMan bin assignment (PLAZA 5.0)

Genes assigned to this bin (5):
Spipo2G0097000 Spipo30G0011100 Spipo9G0010800 Spipo9G0010900 Spipo9G0011000

MapMan bin: Solute transport > carrier-mediated transport > APC superfamily > APC family > amino acid transporter (LAT)
Identifier: 24.2.3.5.1
Parent bin: Solute transport > carrier-mediated transport > APC superfamily > APC family
